LPS lipid A biosynthesis in Abyssibacter profundi

Class: Bacterial outer membrane biogenesis. Proteins placed by automatic annotation (unreviewed entries).

Member: UDP-N-acetylglucosamine diphosphorylase (EC 2.7.7.23); glucosamine-1-phosphate N-acetyltransferase (EC 2.3.1.157). Genes: glmU (DEH80_12105, A0A363UJH7)
  N-acetyl-alpha-D-glucosamine 1-phosphate + UTP + H(+) = UDP-N-acetyl-alpha-D-glucosamine + diphosphate [RHEA:13509]
  alpha-D-glucosamine 1-phosphate + acetyl-CoA = N-acetyl-alpha-D-glucosamine 1-phosphate + CoA + H(+) [RHEA:13725]
Member: UDP-3-O-(3-hydroxymyristoyl)glucosamine N-acyltransferase (EC 2.3.1.191). Genes: lpxD (DEH80_16085, A0A383XQ32)
  a UDP-3-O-[(3R)-3-hydroxyacyl]-alpha-D-glucosamine + a (3R)-hydroxyacyl-[ACP] = a UDP-2-N,3-O-bis[(3R)-3-hydroxyacyl]-alpha-D-glucosamine + holo-[ACP] + H(+) [RHEA:53836]
Member: lipid-A-disaccharide synthase (EC 2.4.1.182). Genes: lpxB (DEH80_16100, A0A383XQ34)
  a lipid X + a UDP-2-N,3-O-bis[(3R)-3-hydroxyacyl]-alpha-D-glucosamine = a lipid A disaccharide + UDP + H(+) [RHEA:67828]
